L-lysine degradation via saccharopine pathway in Microbotryum lychnidis-dioicae p1A1 Lamole

Class: Amino-acid degradation. Proteins placed by automatic annotation (unreviewed entries).

Other members. Genes: MVLG_05400 (U5HE52), MVLG_06483 (U5HHF1)
